A KEGG organism pathway
Organism: Candidatus Purcelliella pentastirinorum (Prokaryotes > Bacteria > Enterobacteria > Purcelliella)
Projected from a reference pathway through KEGG orthologs, so not all of it need apply to this organism.

[Reaction sequence 1]
(1) Pyruvate + Thiamin diphosphate => 2-(alpha-Hydroxyethyl)thiamine diphosphate. Pyruvate + Thiamin diphosphate <=> 2-(alpha-Hydroxyethyl)thiamine diphosphate + CO2 (R00014, EC 1.2.4.1). Catalysed by pyruvate dehydrogenase E1 component: C9I82_256.
(2) 2-(alpha-Hydroxyethyl)thiamine diphosphate + Enzyme N6-(lipoyl)lysine <=> [Dihydrolipoyllysine-residue acetyltransferase] S-acetyldihydrolipoyllysine + Thiamin diphosphate (R03270, EC 1.2.4.1). Catalysed by pyruvate dehydrogenase E1 component: C9I82_256.
(3) [Dihydrolipoyllysine-residue acetyltransferase] S-acetyldihydrolipoyllysine => Acetyl-CoA + Enzyme N6-(dihydrolipoyl)lysine. Acetyl-CoA + Enzyme N6-(dihydrolipoyl)lysine <=> CoA + [Dihydrolipoyllysine-residue acetyltransferase] S-acetyldihydrolipoyllysine (R02569, EC 2.3.1.12). Catalysed by pyruvate dehydrogenase E2 component (dihydrolipoyllysine-residue acetyltransferase): C9I82_255.
  Alternative to steps 1-3: Pyruvate => Acetyl-CoA. Pyruvate + CoA + NAD+ <=> Acetyl-CoA + CO2 + NADH + H+ (R00209, EC 1.2.1.104). Catalysed by pyruvate dehydrogenase E1 component: C9I82_256; dihydrolipoyl dehydrogenase: C9I82_254; pyruvate dehydrogenase E2 component (dihydrolipoyllysine-residue acetyltransferase): C9I82_255.
(4) Enzyme N6-(dihydrolipoyl)lysine <=> Enzyme N6-(lipoyl)lysine. Enzyme N6-(dihydrolipoyl)lysine + NAD+ <=> Enzyme N6-(lipoyl)lysine + NADH + H+ (R07618, EC 1.8.1.4). Catalysed by dihydrolipoyl dehydrogenase: C9I82_254.

[Reaction sequence 2]
(1) Octanoyl-[acp] => [Lipoyl-carrier protein E2]-N6-octanoyl-L-lysine. Octanoyl-[acp] + Lipoyl-carrier protein E2 <=> [Lipoyl-carrier protein E2]-N6-octanoyl-L-lysine + Acyl-carrier protein (R12427, EC 2.3.1.181). Catalysed by lipoyl(octanoyl) transferase: C9I82_036.
(2) [Lipoyl-carrier protein E2]-N6-octanoyl-L-lysine => Enzyme N6-(dihydrolipoyl)lysine. [Lipoyl-carrier protein E2]-N6-octanoyl-L-lysine + [Fe-S] cluster scaffold protein carrying a [4Fe-4S]2+ cluster + 2 S-Adenosyl-L-methionine + 2 Reduced [2Fe-2S] ferredoxin + 8 H+ <=> Enzyme N6-(dihydrolipoyl)lysine + [Fe-S] cluster scaffold protein + 2 Hydrogen sulfide + 4 Fe2+ + 2 L-Methionine + 2 5'-Deoxyadenosine + 2 Oxidized [2Fe-2S] ferredoxin (R12423, EC 2.8.1.8). Catalysed by lipoyl synthase: C9I82_035.
(3) From the substrate of step 1: Octanoyl-[acp] => [Glycine cleavage system H]-N6-octanoyl-L-lysine. Octanoyl-[acp] + Glycine cleavage system H <=> [Glycine cleavage system H]-N6-octanoyl-L-lysine + Acyl-carrier protein (R12428, EC 2.3.1.181). Catalysed by lipoyl(octanoyl) transferase: C9I82_036.
(4) [Glycine cleavage system H]-N6-octanoyl-L-lysine => Dihydrolipoylprotein. [Glycine cleavage system H]-N6-octanoyl-L-lysine + [Fe-S] cluster scaffold protein carrying a [4Fe-4S]2+ cluster + 2 S-Adenosyl-L-methionine + 2 Reduced [2Fe-2S] ferredoxin + 8 H+ <=> Dihydrolipoylprotein + [Fe-S] cluster scaffold protein + 2 Hydrogen sulfide + 4 Fe2+ + 2 L-Methionine + 2 5'-Deoxyadenosine + 2 Oxidized [2Fe-2S] ferredoxin (R12424, EC 2.8.1.8). Catalysed by lipoyl synthase: C9I82_035.

[Further reactions]
  Dihydrolipoylprotein <=> Lipoylprotein. Dihydrolipoylprotein + NAD+ <=> Lipoylprotein + NADH + H+ (R03815, EC 1.8.1.4). Catalysed by dihydrolipoyl dehydrogenase: C9I82_254.

Name of this pathway: Lipoic acid metabolism - Candidatus Purcelliella pentastirinorum
KEGG pathway ppet00785
Class: Metabolism > Metabolism of cofactors and vitamins

[Modules complete in this genome]
  Pyruvate oxidation, pyruvate => acetyl-CoA (M00307)
  Lipoic acid biosynthesis, plants and bacteria, octanoyl-ACP => dihydrolipoyl-E2/H (M00881)
